Protein lipoylation via endogenous pathway in Saccharomonospora cyanea NA-134

Class: Protein modification. Proteins placed by automatic annotation (unreviewed entries).

Sub-pathway: protein N(6)-(lipoyl)lysine from octanoyl-[acyl-carrier-protein]
Step 1 of 2: lipoyl(octanoyl) transferase (EC 2.3.1.181). Genes: lipB (SaccyDRAFT_1215, H5XQR5)
  octanoyl-[ACP] + L-lysyl-[protein] = N(6)-octanoyl-L-lysyl-[protein] + holo-[ACP] + H(+) [RHEA:17665]
Step 2 of 2: lipoyl synthase (EC 2.8.1.8). Genes: lipA (SaccyDRAFT_2212, H5XNN6), lipA (SaccyDRAFT_1211, H5XQR1)
  [[Fe-S] cluster scaffold protein carrying a second [4Fe-4S](2+) cluster] + N(6)-octanoyl-L-lysyl-[protein] + 2 oxidized [2Fe-2S]-[ferredoxin] + 2 S-adenosyl-L-methionine + 4 H(+) = [[Fe-S] cluster scaffold protein] + N(6)-[(R)-dihydrolipoyl]-L-lysyl-[protein] + 4 Fe(3+) + 2 hydrogen sulfide + 2 5'-deoxyadenosine + 2 L-methionine + 2 reduced [2Fe-2S]-[ferredoxin] [RHEA:16585]
